Lipopolysaccharide biosynthesis in Vibrio rumoiensis 1S-45

Class: Bacterial outer membrane biogenesis. Proteins placed by automatic annotation (unreviewed entries).

Member: 3-deoxy-8-phosphooctulonate synthase (EC 2.5.1.55). Genes: kdsA (A1QC_14865, A0A1E5E4C8)
  D-arabinose 5-phosphate + phosphoenolpyruvate + H2O = 3-deoxy-alpha-D-manno-2-octulosonate-8-phosphate + phosphate [RHEA:14053]
Member: Kdo2-lipid IVA acyltransferase (EC 2.3.1.241). Genes: lpxL (A1QC_04260, A0A1E5E6H4)
  an alpha-Kdo-(2->4)-alpha-Kdo-(2->6)-lipid IVA + a fatty acyl-[ACP] = an alpha-Kdo-(2->4)-alpha-Kdo-(2->6)-(acyl)-lipid IVA + holo-[ACP] [RHEA:69396]
Member: acyl-Kdo2-lipid IVA acyltransferase (EC 2.3.1.243). Genes: lpxM (A1QC_04380, A0A1E5E645)
  an alpha-Kdo-(2->4)-alpha-Kdo-(2->6)-(acyl)-lipid IVA + a fatty acyl-[ACP] = an alpha-Kdo-(2->4)-alpha-Kdo-(2->6)-lipid A + holo-[ACP] [RHEA:69400]
